Pathway: ECM-receptor interaction - Thamnophis sirtalis (common garter snake)
KEGG pathway tsr04512
Organism: Thamnophis sirtalis (common garter snake) (Eukaryotes > Animals > Reptiles > Squamata)
Genes are placed on KEGG's reference pathway by orthology. The organism may not use every step.
Class: Environmental Information Processing > Signaling molecules and interaction

The extracellular matrix (ECM) consists of a complex mixture of structural and functional macromolecules and serves an important role in tissue and organ morphogenesis and in the maintenance of cell and tissue structure and function. Specific interactions between cells and the ECM are mediated by transmembrane molecules, mainly integrins and perhaps also proteoglycans, CD36, or other cell-surface-associated components. These interactions lead to a direct or indirect control of cellular activities such as adhesion, migration, differentiation, proliferation, and apoptosis. In addition, integrins function as mechanoreceptors and provide a force-transmitting physical link between the ECM and the cytoskeleton. Integrins are a family of glycosylated, heterodimeric transmembrane adhesion receptors that consist of noncovalently bound alpha- and beta-subunits.

Interactions and regulation (reference wiring, genes placed by orthology):
COL1A2 group (COL1A2, COL1A1, COL2A1, COL7A1, COL4A4, COL4A6, COL4A3, COL4A1, COL6A3, COL6A1, COL9A2, 106545379 [COL6A], 106546482 [COL6A], 106546485 [COL6A], 106546748 [COL6A]) activates the complex of ITGB1 + ITGA1.
LAMB1 group (LAMB1, LAMA1, LAMA2, LAMA4, LAMB2, LAMB3, LAMC3, 106553638 [LAMA3_5], 106553639 [LAMA3_5], 106554258 [LAMB2]) activates the complex of ITGB1 + ITGA1.
COL1A2 group activates ITGB1.
LAMB1 group activates ITGB1.
FN1 activates the complex of ITGA8 + ITGB1.
TNXB/TNC activates the complex of ITGA8 + ITGB1.
The complex of NPNT + FREM1/106555225 [FREM1_2] activates the complex of ITGA8 + ITGB1.
FN1 activates the complex of ITGAV + ITGB3.
VWF activates the complex of ITGAV + ITGB3.
SPP1 activates the complex of ITGAV + ITGB3.
IBSP activates the complex of ITGAV + ITGB3.
DMP1 activates the complex of ITGAV + ITGB3.
COL1A2 group activates CD44.
CD44 is linked to Hyaluronic acid via Hyaluronic acid.
FN1 activates CD44.
LAMB1 group activates CD44.
COL1A2 group activates SDC4.
FN1 activates SDC4.
CHAD activates ITGB1.
LAMB1 group activates the complex of ITGA3 + ITGB1.
RELN activates the complex of ITGA3 + ITGB1.
THBS1 group (THBS1, COMP, THBS4, THBS2) activates the complex of ITGA3 + ITGB1.
COL1A2 group activates the complex of ITGA3 + ITGB1.
TNXB/TNC activates the complex of ITGA9 + ITGB1.
SPP1 activates the complex of ITGA9 + ITGB1.
COL1A2 group activates the complex of ITGA9 + ITGB1.
LAMB1 group activates the complex of ITGA9 + ITGB1.
TNXB/TNC activates the complex of ITGAV + ITGB3.
THBS1 group activates the complex of ITGAV + ITGB3.
FN1 activates the complex of ITGA2B + ITGB3.
VWF activates the complex of ITGA2B + ITGB3.
THBS1 group activates the complex of ITGA2B + ITGB3.
THBS1 group activates SDC4.
TNXB/TNC activates SDC4.
LAMB1 group activates SV2A/SV2C.
FN1 activates the complex of ITGA3 + ITGB1.
FN1 activates the complex of ITGA4 + ITGB1.
SPP1 activates the complex of ITGA4 + ITGB1.
COL1A2 group activates ITGB1.
COL1A2 group activates the complex of 106556503 [ITGA11] + ITGB1.
FN1 activates the complex of ITGAV + ITGB1.
IBSP activates the complex of ITGAV + ITGB5.
SPP1 activates the complex of ITGAV + ITGB5.
FN1 activates the complex of ITGB6 + ITGAV.
VWF activates the complex of GP1BB + GP1BA.
FN1 activates ITGB1.
LAMB1 group activates the complex of ITGA6 + ITGB1.
SPP1 activates the complex of ITGAV + ITGB1.
TNXB/TNC activates the complex of ITGB6 + ITGAV.
COL1A2 group activates the complex of ITGB8 + ITGAV.
FN1 activates the complex of ITGB8 + ITGAV.
LAMB1 group activates the complex of ITGB8 + ITGAV.
LAMB1 group activates DAG1.
HSPG2 activates DAG1.
THBS1 group activates CD47.
LAMB1 group activates the complex of ITGA7 + ITGB1.
FN1 activates ITGA4.
LAMB1 group activates the complex of ITGB4 + ITGA6.
HMMR is linked to Hyaluronic acid via Hyaluronic acid.

Genes:
ITGB4 (106537435): LOW QUALITY PROTEIN: integrin beta-4 [K06525]
LAMA1 (106537772): laminin subunit alpha-1 [K05637]
ITGA8 (106537905): LOW QUALITY PROTEIN: integrin alpha-8 [K06584]
TNXB (106538418): tenascin [K06252]
COL4A4 (106538546): collagen alpha-4(IV) chain [K06237]
DAG1 (106539361): dystroglycan [K06265]
COMP (106539497): thrombospondin-4-like [K04659]
COL2A1 (106539620): collagen alpha-1(II) chain [K19719]
LAMB3 (106539665): laminin subunit beta-3 [K06244]
SDC4 (106539713): syndecan-4 [K16338]
SV2A (106540332): LOW QUALITY PROTEIN: synaptic vesicle glycoprotein 2A [K06258]
COL1A2 (106541913): collagen alpha-2(I) chain [K06236]
THBS1 (106542050): thrombospondin-1 [K16857]
ITGA6 (106542467): integrin alpha-6 isoform X1 [K06485]
HSPG2 (106543154): basement membrane-specific heparan sulfate proteoglycan core protein [K06255]
COL4A6 (106543193): collagen alpha-6(IV) chain-like [K06237]
TNC (106543632): tenascin [K06252]
ITGB1 (106544187): integrin beta-1 [K05719]
ITGA1 (106544267): integrin alpha-1 [K06480]
FN1 (106544514): fibronectin [K05717]
CD47 (106544690): leukocyte surface antigen CD47 [K06266]
COL1A1 (106544700): collagen alpha-1(I) chain [K06236]
HMMR (106544889): hyaluronan mediated motility receptor [K06267]
106545379: collagen alpha-2(VI) chain-like [K06238]
NPNT (106545544): nephronectin isoform X1 [K06824]
106546482: collagen alpha-6(VI) chain-like [K06238]
106546485: collagen alpha-4(VI) chain-like [K06238]
LAMB1 (106546531): laminin, beta 1 [K05636]
DMP1 (106546653): dentin matrix acidic phosphoprotein 1 [K23328]
COL7A1 (106546747): collagen type II alpha [K19719]
106546748: collagen alpha-6(VI) chain-like [K06238]
ITGB5 (106546931): integrin beta-5 isoform X1 [K06588]
COL9A2 (106547333): collagen alpha-2(IX) chain [K08131]
SPP1 (106548085): secreted phosphoprotein 1 [K06250]
ITGB3 (106548113): integrin beta-3 [K06493]
VWF (106548389): von Willebrand factor-like [K03900]
LAMB2 (106549255): laminin subunit beta-2 [K06243]
COL4A3 (106549569): collagen alpha-3(IV) chain-like [K06237]
THBS4 (106549793): thrombospondin-4-like [K04659]
SV2C (106549873): MFS transporter, VNT family, synaptic vesicle glycoprotein 2 [K06258]
LAMA2 (106550024): laminin subunit alpha-2 [K05637]
COL4A1 (106550350): collagen alpha-1(IV) chain [K06237]
GP1BB (106550627): platelet glycoprotein Ib beta chain-like [K06262]
THBS2 (106550889): thrombospondin-2 [K04659]
LAMC3 (106550904): laminin subunit gamma-3 [K06247]
ITGB6 (106551612): integrin beta-6 isoform X1 [K06589]
COL6A3 (106551615): collagen alpha-3(VI) chain isoform X1 [K06238]
COL2A1 (106551746): collagen type II alpha [K19719]
IBSP (106551930): bone sialoprotein 2 [K06253]
ITGAV (106552079): integrin alpha-V [K06487]
COL6A1 (106552402): collagen alpha-1(VI) chain [K06238]
ITGA9 (106552584): integrin alpha-9 [K06585]
CHAD (106552663): chondroadherin [K06248]
LAMA4 (106552708): laminin subunit alpha-4 [K06241]
FREM1 (106552936): FRAS1-related extracellular matrix protein 1 [K23380]
CD44 (106553602): CD44 antigen [K06256]
106553638: laminin, alpha 3/5 [K06240]
106553639: laminin, alpha 3/5 [K06240]
LAMB2 (106554044): laminin, beta 2 [K06243]
106554258: laminin, beta 2 [K06243]
106555225: FRAS1-related extracelluar matrix protein 1/2 [K23380]
ITGA7 (106555426): integrin alpha-7 isoform X1 [K06583]
ITGA4 (106555446): integrin alpha-4 [K06483]
RELN (106556090): reelin [K06249; EC 3.4.21.-]
GP1BA (106556290): platelet glycoprotein Ib alpha chain [K06261]
106556503: integrin alpha 11 [K06587]
ITGB8 (106557227): integrin beta-8 [K06591]
ITGA2B (106557240): integrin alpha-IIb [K06476]
ITGA3 (106557334): integrin alpha-3 [K06482]

Compounds on the reference map, across all species:
Hyaluronic acid

Related pathways:
Focal adhesion
